Phytohormone action > cytokinin
Arabidopsis thaliana, MapMan bin assignment (MapMan store resource 532)

Identifier: 11.4
Parent bin: Phytohormone action
Child terms with annotated genes: Phytohormone action > cytokinin > biosynthesis (18); Phytohormone action > cytokinin > perception and signal transduction (31); Phytohormone action > cytokinin > conjugation and degradation (7); Phytohormone action > cytokinin > transport (2)

Phytohormone action > cytokinin > biosynthesis (18):
- CYP735A1 (cytochrome P450, family 735, subfamily A, polypeptide 1)
- CYP735A2 (cytochrome P450, family 735, subfamily A, polypeptide 2)
- IPT1 (isopentenyltransferase 1)
- IPT3 (isopentenyltransferase 3)
- IPT4 (isopentenyltransferase 4)
- IPT5 (isopentenyltransferase 5)
- IPT6 (isopentenyltransferase 6)
- IPT7 (isopentenyltransferase 7)
- IPT8 (ATP/ADP isopentenyltransferase)
- LOG1 (Putative lysine decarboxylase family protein)
- LOG2
- LOG3 (lysine decarboxylase family protein)
- LOG4 (Putative lysine decarboxylase family protein)
- LOG5 (Putative lysine decarboxylase family protein)
- LOG6 (lysine decarboxylase family protein)
- LOG7 (Putative lysine decarboxylase family protein)
- LOG8 (Putative lysine decarboxylase family protein)
- LOG9 (Putative lysine decarboxylase family protein)

Phytohormone action > cytokinin > perception and signal transduction (31):
AHP1, AHP2, AHP3, AHP4, AHP5, ARR11, ARR15, ARR3, ARR4, ARR6, ARR7, ARR9, AT4G04402, CKI1, HK2, HK3, HP6, RR1, RR10, RR12, RR13, RR14, RR16, RR17, RR18,
RR19, RR2, RR21, RR3, RR5, WOL

Phytohormone action > cytokinin > conjugation and degradation (7):
- CKX1 (cytokinin oxidase/dehydrogenase 1)
- CKX2 (cytokinin oxidase 2)
- CKX3 (cytokinin oxidase 3)
- CKX4 (cytokinin oxidase 4)
- CKX5 (cytokinin oxidase 5)
- CKX6 (cytokinin oxidase/dehydrogenase 6)
- CKX7 (cytokinin oxidase 7)

Phytohormone action > cytokinin > transport (2):
ABCG14 ABCG21
